# Folate biosynthesis - Ureaplasma diversum
KEGG pathway ude00790
Organism: Ureaplasma diversum (Prokaryotes > Bacteria > Mycoplasmatota > Ureaplasma)
Genes are placed on KEGG's reference pathway by orthology. The organism may not use every step.
Only part of this genome's gene assignments is listed here.
Class: Metabolism > Metabolism of cofactors and vitamins

## Reactions
GTP => Formamidopyrimidine nucleoside triphosphate. GTP + H2O <=> Formamidopyrimidine nucleoside triphosphate (R00428, EC 3.5.4.16). Catalysed by GTP cyclohydrolase I: JM47_01830.
Formamidopyrimidine nucleoside triphosphate => 2,5-Diaminopyrimidine nucleoside triphosphate. Formamidopyrimidine nucleoside triphosphate + H2O <=> 2,5-Diaminopyrimidine nucleoside triphosphate + Formate (R05046, EC 3.5.4.16). Catalysed by GTP cyclohydrolase I: JM47_01830.
2,5-Diaminopyrimidine nucleoside triphosphate <=> 2,5-Diamino-6-(5'-triphosphoryl-3',4'-trihydroxy-2'-oxopentyl)-amino-4-oxopyrimidine (R05048, EC 3.5.4.16). Catalysed by GTP cyclohydrolase I: JM47_01830.
2,5-Diamino-6-(5'-triphosphoryl-3',4'-trihydroxy-2'-oxopentyl)-amino-4-oxopyrimidine => 7,8-Dihydroneopterin 3'-triphosphate. 7,8-Dihydroneopterin 3'-triphosphate + H2O <=> 2,5-Diamino-6-(5'-triphosphoryl-3',4'-trihydroxy-2'-oxopentyl)-amino-4-oxopyrimidine (R04639, EC 3.5.4.16). Catalysed by GTP cyclohydrolase I: JM47_01830.
